reductive acetyl coenzyme A pathway I (homoacetogenic bacteria) in Chrysoparadoxa australica
Subsystem of phaeogem Chrysoparadoxa australica, a genome-scale metabolic model of Chrysoparadoxa australica. It holds 4 reactions and 11 genes.

- formate + NADP+ ⇌ CO2 + NADPH in the cytosol. Formate:NADP+ oxidoreductase, encoded by C_australica_Contig_5108_1_1.
- a tetrahydrofolate + ATP + formate → an N10-formyltetrahydrofolate + ADP + phosphate in the cytosol. Formate:tetrahydrofolate ligase (ADP-forming), encoded by (C_australica_Contig_1579_1_2) or (C_australica_Contig_5236_1_1 and C_australica_Contig_3784_1_1) or (C_australica_Contig_1021_6_1) or (C_australica_Contig_376_13_2) or (C_australica_Contig_1021_7_1 and C_australica_Contig_1021_6_1) or (C_australica_Contig_3784_1_1) or (C_australica_Contig_1021_7_1).
- a 5,10-methenyltetrahydrofolate + H2O ⇌ an N10-formyltetrahydrofolate + H+ in the cytosol. 5,10-Methenyltetrahydrofolate 5-hydrolase(decyclizing), encoded by (C_australica_Contig_1579_1_2) or (C_australica_Contig_1211_1_1) or (C_australica_Contig_5236_1_1 and C_australica_Contig_3784_1_1) or (C_australica_Contig_1021_6_1) or (C_australica_Contig_8887_2_1) or (C_australica_Contig_1021_7_1) or (C_australica_Contig_376_13_2) or (C_australica_Contig_1021_7_1 and C_australica_Contig_1021_6_1) or (C_australica_Contig_658_1_1) or (C_australica_Contig_3922_1_1).
- a 5,10-methylenetetrahydrofolate + NADP+ ⇌ a 5,10-methenyltetrahydrofolate + NADPH in the cytosol. 5,10-methylenetetrahydrofolate:NADP+ oxidoreductase, encoded by (C_australica_Contig_1579_1_2) or (C_australica_Contig_1211_1_1) or (C_australica_Contig_5236_1_1 and C_australica_Contig_3784_1_1) or (C_australica_Contig_1021_6_1) or (C_australica_Contig_8887_2_1) or (C_australica_Contig_1021_7_1) or (C_australica_Contig_658_1_1) or (C_australica_Contig_376_13_2) or (C_australica_Contig_1021_7_1 and C_australica_Contig_1021_6_1) or (C_australica_Contig_3922_1_1).